Organism: Billgrantia endophytica. Proteins placed by automatic annotation (unreviewed entries).

Member: dTDP-4-dehydrorhamnose 3,5-epimerase (EC 5.1.3.13). Genes: rfbC (C1H69_04540, A0A2N7U961)
  dTDP-4-dehydro-6-deoxy-alpha-D-glucose = dTDP-4-dehydro-beta-L-rhamnose [RHEA:16969]

Pathway: dTDP-L-rhamnose biosynthesis (carbohydrate biosynthesis) in Billgrantia endophytica.
